One subsystem of EMBL GEMs Fibrella aestuarina BUZ 2, a genome-scale metabolic model of Fibrella aestuarina BUZ 2: 10 reactions and 2 genes.
The model file names no subsystems; reactions are grouped by the subsystem or pathway that their identifiers have in BiGG, VMH, KEGG or MetaCyc, so a group may be only a fragment of its pathway.

1. FASm220
   3 H+ + (S)-Methylmalonyl-CoA + 2 NADPH + Arachidic acid → CO2 + CoA + H2O + 2 NADP+ + Methyl behenic acid  (cytosol)
   Genes: WP_015329509.1

2. FASm240
   3 H+ + (S)-Methylmalonyl-CoA + 2 NADPH + Methyl behenic acid → CO2 + CoA + H2O + 2 NADP+ + Dimethyl lignoceric acid  (cytosol)
   Genes: WP_015329509.1

3. FASm260
   3 H+ + (S)-Methylmalonyl-CoA + 2 NADPH + Dimethyl lignoceric acid → CO2 + CoA + H2O + 2 NADP+ + Tri-methyl hexacosanoate  (cytosol)
   Genes: WP_015329509.1

4. FASm280
   3 H+ + (S)-Methylmalonyl-CoA + 2 NADPH + Tri-methyl hexacosanoate → CO2 + CoA + H2O + 2 NADP+ + Tetra-methyl octacosanoate  (cytosol)
   Genes: WP_015329509.1

5. PDIMAS
   2 H+ + 2 Tetra-methyl octacosanoate + Phthiocerol A → 2 H2O + Phthiocerol dimycocerosate A (Mtb)  (cytosol)

6. GGLUCT2
   5 L Glutamyl L alanine → L-Alanine + 5-Oxoproline  (cytosol)

7. PREPTHS
   14 H+ + 2 Malonyl-CoA + 2 (S)-Methylmalonyl-CoA + 10 NADPH + Eicosanoyl-ACP (n-C20:0) → 2 CO2 + 4 CoA + 5 H2O + 10 NADP+ + Phthiocerol precursor bound ACP  (cytosol)
   Genes: WP_015329509.1 and WP_015329817.1

8. PREPHACPH
   H2O + Phthiocerol precursor bound ACP → Acyl carrier protein + H+ + Phthiocerol precursor  (cytosol)

9. PHTHDLS
   H+ + Phthiocerol precursor → CO2 + Phthiodolone  (cytosol)

10. PHTHS
   S-Adenosyl-L-methionine + NADPH + Phthiodolone → S-Adenosyl-L-homocysteine + NADP+ + Phthiocerol A  (cytosol)

Genes: WP_015329509.1, WP_015329817.1

Subsystem: Membrane Metabolism